Base excision repair - Actinoplanes missouriensis
KEGG pathway ams03410
Organism: Actinoplanes missouriensis (Prokaryotes > Bacteria > Actinomycetota > Actinoplanes)
Derived from the reference map by orthology, which does not show that the pathway is active here.
Class: Genetic Information Processing > Replication and repair

Genes
  AMIS_78160: putative endonuclease [K10773; EC 3.2.2.-, 4.2.99.18]
  AMIS_6690: putative uracil-DNA glycosylase [K03648; EC 3.2.2.27]
  AMIS_77670: putative adenine glycosylase [K03575; EC 3.2.2.31]
  AMIS_61270: putative 3-methyladenine DNA glycosylase [K03652; EC 3.2.2.21]
  AMIS_70640: putative formamidopyrimidine-DNA glycosylase [K10563; EC 3.2.2.23, 4.2.99.18]
  AMIS_80210: putative formamidopyrimidine-DNA glycosylase [K10563; EC 3.2.2.23, 4.2.99.18]
  AMIS_69210: putative formamidopyrimidine-DNA glycosylase [K05522; EC 3.2.2.-, 4.2.99.18]
  AMIS_72580: putative formamidopyrimidine-DNA glycosylase [K05522; EC 3.2.2.-, 4.2.99.18]
  AMIS_74170: putative ADA-like regulatory protein [K13529; EC 3.2.2.21]
  AMIS_75670: putative DNA-3-methyladenine glycosylase I [K01246; EC 3.2.2.20]
  AMIS_16450: putative uracil-DNA glycosylase [K03649; EC 3.2.2.28]
  AMIS_33330: putative uracil-DNA glycosylase [K21929; EC 3.2.2.27]
  AMIS_69120: putative uracil-DNA glycosylase [K21929; EC 3.2.2.27]
  AMIS_7650: putative uracil-DNA glycosylase [K21929; EC 3.2.2.27]
  AMIS_54370: putative exonuclease [K01142; EC 3.1.11.2]
  AMIS_65400: putative endonuclease/exonuclease/phosphatase-family protein [K01142; EC 3.1.11.2]
  AMIS_14730: putative endonuclease IV [K01151; EC 3.1.21.2]
  AMIS_80930: putative endonuclease IV [K01151; EC 3.1.21.2]
  AMIS_15820: putative DNA polymerase I [K02335; EC 2.7.7.7]
  AMIS_46100: putative NAD-dependent DNA ligase [K01972; EC 6.5.1.2]
  AMIS_71390: putative NAD-dependent DNA ligase [K01972; EC 6.5.1.2]
